L-cysteine biosynthesis in Tranquillimonas alkanivorans

Class: Amino-acid biosynthesis. Proteins placed by automatic annotation (unreviewed entries).

Sub-pathway: L-cysteine from L-serine
Step 1 of 2: serine O-acetyltransferase (EC 2.3.1.30). Genes: SAMN04488047_102202 (A0A1I5MCB0)
  L-serine + acetyl-CoA = O-acetyl-L-serine + CoA [RHEA:24560]
